# RNA biosynthesis > RNA polymerase II-dependent transcription > transcription co-activation > MEDIATOR complex > tail module > component MED3/MED27

Organism: Oryza brachyantha
Source: MapMan bin assignment (PLAZA 5.0)

Genes assigned to this bin (1):
- OB01G20460

Identifier: 15.3.4.4.3.2
Parent bin: RNA biosynthesis > RNA polymerase II-dependent transcription > transcription co-activation > MEDIATOR complex > tail module
